Organism: Homo sapiens
Evidence: text mining, prediction, high-throughput screens or automatic expansion of pathway diagrams; not curated as such by hand

Text-mined or predicted regulation:
- Transcription factors without a cited paper, each regulates transcription of [this gene product]: CEBPA, CTCF, E2F4, ESR1, ETS1, FOS, FOXP1, HNF4A, MITF, STAT1, TFAP2C, ZNF263 [PAZAR, DoRothEA confidence D]; NRF1 [ENCODE-proximal]

Intercellular roles and location: cell surface, intracellular, plasma membrane, receptor, transmembrane, transporter

Target: SLC2A11
Identifier: Q9BYW1
Protein name: Solute carrier family 2, facilitated glucose transporter member 11